Pathway: Pyruvate metabolism - Chlamydia trachomatis A2497
KEGG pathway cra00620
Organism: Chlamydia trachomatis A2497 (Prokaryotes > Bacteria > Chlamydiota > Chlamydia)
The steps and any description are KEGG's general ones. This genome's genes are matched to them by orthology.
Class: Metabolism > Carbohydrate metabolism

Pyruvate oxidation, pyruvate => acetyl-CoA (module M00307, complete in this genome):
(1) Pyruvate + Thiamin diphosphate => 2-(alpha-Hydroxyethyl)thiamine diphosphate. Pyruvate + Thiamin diphosphate <=> 2-(alpha-Hydroxyethyl)thiamine diphosphate + CO2 (R00014, EC 1.2.4.1). Catalysed by pyruvate dehydrogenase E1 component subunit alpha: CTO_0267; pyruvate dehydrogenase E1 component subunit beta: CTO_0268.
(2) 2-(alpha-Hydroxyethyl)thiamine diphosphate + Enzyme N6-(lipoyl)lysine <=> [Dihydrolipoyllysine-residue acetyltransferase] S-acetyldihydrolipoyllysine + Thiamin diphosphate (R03270, EC 1.2.4.1). Catalysed by pyruvate dehydrogenase E1 component subunit alpha: CTO_0267; pyruvate dehydrogenase E1 component subunit beta: CTO_0268.
(3) [Dihydrolipoyllysine-residue acetyltransferase] S-acetyldihydrolipoyllysine <=> Acetyl-CoA + Enzyme N6-(dihydrolipoyl)lysine. Acetyl-CoA + Enzyme N6-(dihydrolipoyl)lysine <=> CoA + [Dihydrolipoyllysine-residue acetyltransferase] S-acetyldihydrolipoyllysine (R02569, EC 2.3.1.12). Catalysed by pyruvate dehydrogenase E2 component (dihydrolipoyllysine-residue acetyltransferase): CTO_0269.
Alternative to steps 1-3: Pyruvate => Acetyl-CoA. Pyruvate + CoA + NAD+ <=> Acetyl-CoA + CO2 + NADH + H+ (R00209, EC 1.2.1.104). Catalysed by pyruvate dehydrogenase E1 component subunit alpha: CTO_0267; pyruvate dehydrogenase E1 component subunit beta: CTO_0268; dihydrolipoyl dehydrogenase: CTO_0607; pyruvate dehydrogenase E2 component (dihydrolipoyllysine-residue acetyltransferase): CTO_0269.
(4) Enzyme N6-(dihydrolipoyl)lysine <=> Enzyme N6-(lipoyl)lysine. Enzyme N6-(dihydrolipoyl)lysine + NAD+ <=> Enzyme N6-(lipoyl)lysine + NADH + H+ (R07618, EC 1.8.1.4). Catalysed by dihydrolipoyl dehydrogenase: CTO_0607.

Further reactions:
Oxaloacetate <=> (S)-Malate. (S)-Malate + NAD+ <=> Oxaloacetate + NADH + H+ (R00342, EC 1.1.1.37). Catalysed by malate dehydrogenase: CTO_0410.
Phosphoenolpyruvate => Pyruvate. ATP + Pyruvate <=> ADP + Phosphoenolpyruvate (R00200, EC 2.7.1.40). Catalysed by pyruvate kinase: CTO_0360.
Acetyl-CoA => Malonyl-CoA. ATP + Acetyl-CoA + HCO3- <=> ADP + Orthophosphate + Malonyl-CoA (R00742, EC 6.4.1.2). Catalysed by acetyl-CoA carboxylase, biotin carboxylase subunit: CTO_0131; acetyl-CoA carboxylase carboxyl transferase subunit alpha: CTO_0287; acetyl-CoA carboxylase carboxyl transferase subunit beta: CTO_0315; acetyl-CoA carboxylase biotin carboxyl carrier protein: CTO_0130.
Phosphoenolpyruvate => Pyruvate. Nucleoside triphosphate + Pyruvate <=> NDP + Phosphoenolpyruvate (R02320, EC 2.7.1.40). Catalysed by pyruvate kinase: CTO_0360.
Oxaloacetate <=> Phosphoenolpyruvate. GTP + Oxaloacetate <=> GDP + Phosphoenolpyruvate + CO2 (R00431, EC 4.1.1.32). Catalysed by phosphoenolpyruvate carboxykinase (GTP): CTO_0772.
Oxaloacetate <=> Phosphoenolpyruvate. ITP + Oxaloacetate <=> IDP + Phosphoenolpyruvate + CO2 (R00726, EC 4.1.1.32). Catalysed by phosphoenolpyruvate carboxykinase (GTP): CTO_0772.
(S)-Malate <=> Fumarate. (S)-Malate <=> Fumarate + H2O (R01082, EC 4.2.1.2). Catalysed by fumarate hydratase, class II: CTO_0932.

Compounds on the reference map, across all species:
Pyruvate; Acetyl-CoA; Acetate; Oxaloacetate; Succinate; Formate; Thiamin diphosphate; Phosphoenolpyruvate; Malonyl-CoA; Acetaldehyde; Fumarate; (S)-Malate; (S)-Lactate; Acetyl phosphate; (R)-Lactate; Acetoacetyl-CoA; (S)-Lactaldehyde; Ethanol; Methylglyoxal; (R)-Lactaldehyde; (R)-2-Hydroxybutane-1,2,4-tricarboxylate; (R)-2-Ethylmalate; alpha-Isopropylmalate; Acetylenedicarboxylate; (R)-S-Lactoylglutathione; 2-Hydroxyethylenedicarboxylate; 2-(alpha-Hydroxyethyl)thiamine diphosphate; Acetyl adenylate; 2-Propylmalate; Enzyme N6-(lipoyl)lysine; Enzyme N6-(dihydrolipoyl)lysine; [Dihydrolipoyllysine-residue acetyltransferase] S-acetyldihydrolipoyllysine

Modules complete in this genome:
Pyruvate oxidation, pyruvate => acetyl-CoA (M00307)

Related pathways:
Glycolysis / Gluconeogenesis; Citrate cycle (TCA cycle); Fatty acid biosynthesis; Alanine, aspartate and glutamate metabolism; Glycine, serine and threonine metabolism; Lysine biosynthesis; Glyoxylate and dicarboxylate metabolism; Propanoate metabolism; Nicotinate and nicotinamide metabolism
